# Carbohydrate metabolism > nucleotide sugar biosynthesis

Organism: Coffea canephora
Source: MapMan bin assignment (PLAZA 5.0)

Carbohydrate metabolism > nucleotide sugar biosynthesis > GDP-D-mannose biosynthesis (3):
- Cc01_g12140
- Cc02_g07370
- Cc05_g00320

Carbohydrate metabolism > nucleotide sugar biosynthesis > GDP-L-fucose biosynthesis (3):
Cc07_g10580, Cc06_g14220, Cc02_g39660

Carbohydrate metabolism > nucleotide sugar biosynthesis > UDP-D-glucuronic acid biosynthesis (9):
Cc11_g12180, Cc10_g13640, Cc06_g10840, Cc07_g03990, Cc11_g01980, Cc09_g04510, Cc02_g09430, Cc04_g02360, Cc00_g28540

Carbohydrate metabolism > nucleotide sugar biosynthesis > UDP-D-galacturonic acid biosynthesis (4):
- Cc00_g27010
- Cc02_g24030
- Cc08_g13180
- Cc00_g31940

Carbohydrate metabolism > nucleotide sugar biosynthesis > UDP-D-xylose biosynthesis (7):
Cc01_g20830, Cc01_g09970, Cc03_g01730, Cc02_g08080, Cc06_g03150, Cc01_g12580, Cc03_g01720

Carbohydrate metabolism > nucleotide sugar biosynthesis > nucleotide rhamnose biosynthesis (4):
- Cc00_g29010
- Cc05_g09270
- Cc05_g10660
- Cc08_g13830

Carbohydrate metabolism > nucleotide sugar biosynthesis > UDP-L-arabinose biosynthesis (9):
Cc04_g09890, Cc11_g11770, Cc05_g00180, Cc09_g03300, Cc11_g03230, Cc00_g16070, Cc00_g00350, Cc00_g14190, Cc09_g07050

Carbohydrate metabolism > nucleotide sugar biosynthesis > UDP-D-glucose 4-epimerase (2):
- Cc08_g14210
- Cc08_g16160

Carbohydrate metabolism > nucleotide sugar biosynthesis > UDP-N-acetylglucosamine biosynthesis (9):
Cc05_g03300, Cc09_g07890, Cc00_g27460, Cc03_g11090, Cc05_g00540, Cc00_g28470, Cc00_g22880, Cc00_g31680, Cc02_g28770

Identifier: 3.13
Parent bin: Carbohydrate metabolism
Child terms with annotated genes: Carbohydrate metabolism > nucleotide sugar biosynthesis > GDP-D-mannose biosynthesis (3); Carbohydrate metabolism > nucleotide sugar biosynthesis > GDP-L-fucose biosynthesis (3); Carbohydrate metabolism > nucleotide sugar biosynthesis > UDP-D-glucuronic acid biosynthesis (9); Carbohydrate metabolism > nucleotide sugar biosynthesis > UDP-D-galacturonic acid biosynthesis (4); Carbohydrate metabolism > nucleotide sugar biosynthesis > UDP-D-xylose biosynthesis (7); Carbohydrate metabolism > nucleotide sugar biosynthesis > nucleotide rhamnose biosynthesis (4); Carbohydrate metabolism > nucleotide sugar biosynthesis > UDP-L-arabinose biosynthesis (9); Carbohydrate metabolism > nucleotide sugar biosynthesis > UDP-D-glucose 4-epimerase (2); Carbohydrate metabolism > nucleotide sugar biosynthesis > UDP-N-acetylglucosamine biosynthesis (9)
